Pathway: Ubiquinone and other terpenoid-quinone biosynthesis - Kaistella carnis
KEGG pathway ccas00130
Organism: Kaistella carnis (Prokaryotes > Bacteria > Bacteroidota > Kaistella)
Genes are placed on KEGG's reference pathway by orthology. The organism may not use every step.
Class: Metabolism > Metabolism of cofactors and vitamins

[Menaquinone biosynthesis, chorismate (+ polyprenyl-PP) => menaquinol (module M00116, partly present)]
Step 1: Chorismate <=> Isochorismate (R01717, EC 5.4.4.2). Catalysed by isochorismate synthase: EIB73_06290.
Step 2: Isochorismate => 2-Succinyl-5-enolpyruvyl-6-hydroxy-3-cyclohexene-1-carboxylate. Isochorismate + 2-Oxoglutarate <=> 2-Succinyl-5-enolpyruvyl-6-hydroxy-3-cyclohexene-1-carboxylate + CO2 (R08165, EC 2.2.1.9). Catalysed by 2-succinyl-5-enolpyruvyl-6-hydroxy-3-cyclohexene-1-carboxylate synthase: menD (EIB73_09750).
Step 3: 2-Succinyl-5-enolpyruvyl-6-hydroxy-3-cyclohexene-1-carboxylate => (1R,6R)-6-Hydroxy-2-succinylcyclohexa-2,4-diene-1-carboxylate. Reaction R08166. No gene is listed for this step.
Step 4: (1R,6R)-6-Hydroxy-2-succinylcyclohexa-2,4-diene-1-carboxylate => 2-Succinylbenzoate. Reaction R04031. No gene is listed for this step.
Step 5: 2-Succinylbenzoate => 2-Succinylbenzoyl-CoA. ATP + 2-Succinylbenzoate + CoA <=> AMP + Diphosphate + 2-Succinylbenzoyl-CoA (R04030, EC 6.2.1.26). Catalysed by o-succinylbenzoate---CoA ligase: EIB73_12365.
Step 6: 2-Succinylbenzoyl-CoA <=> 1,4-Dihydroxy-2-naphthoyl-CoA. 2-Succinylbenzoyl-CoA <=> 1,4-Dihydroxy-2-naphthoyl-CoA + H2O (R07263, EC 4.1.3.36). Catalysed by naphthoate synthase: EIB73_02195.
Step 7: 1,4-Dihydroxy-2-naphthoyl-CoA => 1,4-Dihydroxy-2-naphthoate. 1,4-Dihydroxy-2-naphthoyl-CoA + H2O <=> 1,4-Dihydroxy-2-naphthoate + CoA (R07262, EC 3.1.2.28). Catalysed by 1,4-dihydroxy-2-naphthoyl-CoA hydrolase: EIB73_06295.
Step 8: 1,4-Dihydroxy-2-naphthoate + all-trans-Polyprenyl diphosphate => Demethylmenaquinol. all-trans-Polyprenyl diphosphate + 1,4-Dihydroxy-2-naphthoate <=> Demethylmenaquinol + Diphosphate + CO2 (R10757, EC 2.5.1.74). Catalysed by 1,4-dihydroxy-2-naphthoate polyprenyltransferase: menA (EIB73_02200).
Step 9: Demethylmenaquinol => Menaquinol. Demethylmenaquinol + S-Adenosyl-L-methionine <=> Menaquinol + S-Adenosyl-L-homocysteine (R09736, EC 2.1.1.163). Catalysed by demethylmenaquinone methyltransferase / 2-methoxy-6-polyprenyl-1,4-benzoquinol methylase: ubiE (EIB73_14870).

[Further reactions]
- 2-Methoxy-6-all-trans-polyprenyl-1,4-benzoquinol => 5-Methoxy-2-methyl-3-(all-trans-polyprenyl)benzene-1,4-diol. S-Adenosyl-L-methionine + 2-Methoxy-6-all-trans-polyprenyl-1,4-benzoquinol <=> S-Adenosyl-L-homocysteine + 5-Methoxy-2-methyl-3-(all-trans-polyprenyl)benzene-1,4-diol (R09737, EC 2.1.1.201). Catalysed by demethylmenaquinone methyltransferase / 2-methoxy-6-polyprenyl-1,4-benzoquinol methylase: ubiE.
- 3-(4-Hydroxyphenyl)pyruvate => Homogentisate. 3-(4-Hydroxyphenyl)pyruvate + Oxygen <=> Homogentisate + CO2 (R02521, EC 1.13.11.27). Catalysed by 4-hydroxyphenylpyruvate dioxygenase: hppD (EIB73_14335).
- 2-Polyprenyl-6-methoxy-1,4-benzoquinone + S-Adenosyl-L-methionine <=> 2-Polyprenyl-3-methyl-6-methoxy-1,4-benzoquinone + S-Adenosyl-L-homocysteine (R08774). Catalysed by demethylmenaquinone methyltransferase / 2-methoxy-6-polyprenyl-1,4-benzoquinol methylase: ubiE.
